# Lysine degradation - Candidatus Nitrospira kreftii
KEGG pathway nkf00310
Organism: Candidatus Nitrospira kreftii (Prokaryotes > Bacteria > Nitrospirota > Nitrospira)
The steps and any description are KEGG's general ones. This genome's genes are matched to them by orthology.
Class: Metabolism > Amino acid metabolism

## Reactions
* L-2-Aminoadipate 6-semialdehyde <=> L-2-Aminoadipate (R13037). Catalysed by L-aminoadipate-semialdehyde dehydrogenase: Nkreftii_001970.
* Enzyme N6-(dihydrolipoyl)lysine => Enzyme N6-(lipoyl)lysine. Enzyme N6-(dihydrolipoyl)lysine + NAD+ <=> Enzyme N6-(lipoyl)lysine + NADH + H+ (R07618, EC 1.8.1.4). Catalysed by dihydrolipoyl dehydrogenase: Nkreftii_002323, Nkreftii_003131.
* L-Lysine <=> (3S)-3,6-Diaminohexanoate (R00461, EC 5.4.3.2). Catalysed by lysine 2,3-aminomutase: Nkreftii_003349.
* D-Lysine <=> 6-Amino-2-oxohexanoate. D-Lysine + 2-Oxo acid <=> 6-Amino-2-oxohexanoate + D-Amino acid (R02851, EC 2.6.1.21). Catalysed by D-alanine transaminase: Nkreftii_003898.
